Organism: Albibacterium bauzanense. Proteins placed by automatic annotation (unreviewed entries).

Sub-pathway: (R)-pantoate from 3-methyl-2-oxobutanoate
Step 1 of 2: 3-methyl-2-oxobutanoate hydroxymethyltransferase (EC 2.1.2.11). Genes: panB (C8N28_2107, A0A4R1LVP8)
  (6R)-5,10-methylene-5,6,7,8-tetrahydrofolate + 3-methyl-2-oxobutanoate + H2O = 2-dehydropantoate + (6S)-5,6,7,8-tetrahydrofolate [RHEA:11824]

Sub-pathway: beta-alanine from L-aspartate
Step 1 of 1: aspartate 1-decarboxylase (EC 4.1.1.11). Genes: panD (C8N28_1819, A0A4R1M121)
  L-aspartate + H(+) = beta-alanine + CO2 [RHEA:19497]

Sub-pathway: (R)-pantothenate from (R)-pantoate and beta-alanine
Step 1 of 1: pantoate--beta-alanine ligase (AMP-forming) (EC 6.3.2.1). Genes: panC (C8N28_1818, A0A4R1LV39)
  (R)-pantoate + beta-alanine + ATP = (R)-pantothenate + AMP + diphosphate + H(+) [RHEA:10912]

Pathway: (R)-pantothenate biosynthesis (cofactor biosynthesis) in Albibacterium bauzanense.
